# Chromatin organisation > histone chaperone activities

Organism: Oryza sativa Kitaake
Source: MapMan bin assignment (PLAZA 5.0)

Chromatin organisation > histone chaperone activities > CAF1 histone chaperone complex (6):
OsKitaake09g181500 OsKitaake08g006200 OsKitaake07g099200 OsKitaake03g267500 OsKitaake01g433000 OsKitaake01g298500

Chromatin organisation > histone chaperone activities > FACT histone chaperone complex (5):
- OsKitaake04g077200
- OsKitaake01g061600
- OsKitaake08g146900
- OsKitaake05g058600
- OsKitaake12g117400

Chromatin organisation > histone chaperone activities > HIRA histone chaperone complex (4):
- OsKitaake01g424600
- OsKitaake03g294600
- OsKitaake05g166000
- OsKitaake09g204600

Chromatin organisation > histone chaperone activities > histone chaperone (ASF1) (2):
OsKitaake05g255200, OsKitaake01g282000

Chromatin organisation > histone chaperone activities > histone chaperone (NASP) (1):
- OsKitaake07g018100

Chromatin organisation > histone chaperone activities > histone chaperone (NAP) (4):
OsKitaake01g299800, OsKitaake06g035500, OsKitaake06g212800, OsKitaake05g243000

Chromatin organisation > histone chaperone activities > histone chaperone (NRP) (2):
OsKitaake04g154800, OsKitaake02g219300

Identifier: 12.2
Parent bin: Chromatin organisation
Child terms with annotated genes: Chromatin organisation > histone chaperone activities > CAF1 histone chaperone complex (6); Chromatin organisation > histone chaperone activities > FACT histone chaperone complex (5); Chromatin organisation > histone chaperone activities > HIRA histone chaperone complex (4); Chromatin organisation > histone chaperone activities > histone chaperone (ASF1) (2); Chromatin organisation > histone chaperone activities > histone chaperone (NASP) (1); Chromatin organisation > histone chaperone activities > histone chaperone (NAP) (4); Chromatin organisation > histone chaperone activities > histone chaperone (NRP) (2)
